Organism: Bos taurus

Inferred computationally, by protein orthology, from the curated human pathway; names of forms and residue numbers follow that pathway's proteins.

Steps in order:

Step 1. FOXO1,FOXO3,FOXO4 bind p-2S-SMAD2/3:SMAD4
Equation: p-2S-SMAD2,3:SMAD4 + FOXO1,FOXO3,FOXO4 → FOXO1,FOXO3,FOXO4:p-2S-SMAD2/3:SMAD4
Compartment: nucleoplasm
Where:
  p-2S-SMAD2,3:SMAD4 = any of p-2S-SMAD3:p-2S-SMAD3:SMAD4, p-2S-SMAD2:p-2S-SMAD2:SMAD4, p-2S-SMAD2:p-2S-SMAD3:SMAD4
  p-2S-SMAD3:p-2S-SMAD3:SMAD4 = complex of 2 phospho-SMAD3 {O-phospho-L-serine at 423, O-phospho-L-serine at 425}, SMAD4
  p-2S-SMAD2:p-2S-SMAD2:SMAD4 = complex of 2 phospho-SMAD2 {O-phospho-L-serine at 465, O-phospho-L-serine at 467}, SMAD4
  p-2S-SMAD2:p-2S-SMAD3:SMAD4 = complex of phospho-SMAD2 {O-phospho-L-serine at 465, O-phospho-L-serine at 467}, SMAD4, phospho-SMAD3 {O-phospho-L-serine at 423, O-phospho-L-serine at 425}
  FOXO1,FOXO3,FOXO4 = any of FOXO1, FOXO3, FOXO4
  FOXO1,FOXO3,FOXO4:p-2S-SMAD2/3:SMAD4 = complex of p-2S-SMAD2,3:SMAD4, FOXO1,FOXO3,FOXO4
PMID: 15084259
Follows, from another pathway: The SMAD2/3:SMAD4 complex transfers to the nucleus
Followed by: step 2

Step 2. FOXG1 binds FOXO:SMAD complexes
Equation: FOXO3,(FOXO1,FOXO4):p-2S-SMAD2/3:SMAD4 + FOXG1 → FOXG1:FOXO3,(FOXO1,FOXO4):p-2S-SMAD2/3:SMAD4
Compartment: nucleoplasm
Where:
  FOXO3,(FOXO1,FOXO4):p-2S-SMAD2/3:SMAD4 = complex of p-2S-SMAD2,3:SMAD4, FOXO3,(FOXO1,FOXO4)
  FOXO3,(FOXO1,FOXO4) = any of FOXO3, FOXO1, FOXO4
  FOXG1:FOXO3,(FOXO1,FOXO4):p-2S-SMAD2/3:SMAD4 = complex of FOXO3,(FOXO1,FOXO4):p-2S-SMAD2/3:SMAD4, FOXG1
PMID: 15084259

Participating genes (7): FOXG1, FOXO1, FOXO3, FOXO4, SMAD2, SMAD3, SMAD4

Pathway: FOXO-mediated transcription of cell cycle genes
Reactome R-BTA-9617828

Part of: FOXO-mediated transcription

PMID: 18444242, 16493026, 11964479, 18787071, 12048180, 15084259, 25843800, 21196578, 18375530, 24047697, 17353275, 14966295, 21159781, 16885393, 11884591, 15458387, 11094066, 14734530, 24452601, 10783894, 23918930, 23580232